A KEGG organism pathway
Organism: Paracoccus aestuarii (Prokaryotes > Bacteria > Alphaproteobacteria > Paracoccus)
Projected from a reference pathway through KEGG orthologs, so not all of it need apply to this organism.

[Reaction sequence 1]
(1) Acetyl-[acyl-carrier protein] + Malonyl-[acyl-carrier protein] => Acetoacetyl-[acp]. Acetyl-[acyl-carrier protein] + Malonyl-[acyl-carrier protein] <=> Acetoacetyl-[acp] + CO2 + Acyl-carrier protein (R04355, EC 2.3.1.179, 2.3.1.41). Catalysed by 3-oxoacyl-[acyl-carrier-protein] synthase I: fabB (JHW48_06200); 3-oxoacyl-[acyl-carrier-protein] synthase II: fabF (JHW48_10635).
(2) Acetoacetyl-[acp] <=> (3R)-3-Hydroxybutanoyl-[acyl-carrier protein]. (3R)-3-Hydroxybutanoyl-[acyl-carrier protein] + NADP+ <=> Acetoacetyl-[acp] + NADPH + H+ (R04533, EC 1.1.1.100). Catalysed by 3-oxoacyl-[acyl-carrier protein] reductase: fabG (JHW48_02485), JHW48_15375.
(3) (3R)-3-Hydroxybutanoyl-[acyl-carrier protein] <=> But-2-enoyl-[acyl-carrier protein]. (3R)-3-Hydroxybutanoyl-[acyl-carrier protein] <=> But-2-enoyl-[acyl-carrier protein] + H2O (R04428, EC 4.2.1.59). Catalysed by 3-hydroxyacyl-[acyl-carrier protein] dehydratase / trans-2-decenoyl-[acyl-carrier protein] isomerase: fabA (JHW48_06205); 3-hydroxyacyl-[acyl-carrier-protein] dehydratase: fabZ (JHW48_08810).
(4) But-2-enoyl-[acyl-carrier protein] <=> Butyryl-[acp]. Butyryl-[acp] + NAD+ <=> But-2-enoyl-[acyl-carrier protein] + NADH + H+ (R04429, EC 1.3.1.9). Catalysed by enoyl-[acyl-carrier protein] reductase I: JHW48_06195, fabI (JHW48_09755). Alternatively: Butyryl-[acp] + NADP+ <=> But-2-enoyl-[acyl-carrier protein] + NADPH + H+ (R04430, EC 1.3.1.10). Catalysed by enoyl-[acyl-carrier protein] reductase I: JHW48_06195, fabI.
(5) Butyryl-[acp] + Malonyl-[acyl-carrier protein] => 3-Oxohexanoyl-[acp]. Butyryl-[acp] + Malonyl-[acyl-carrier protein] <=> 3-Oxohexanoyl-[acp] + CO2 + Acyl-carrier protein (R04952, EC 2.3.1.179, 2.3.1.41). Catalysed by 3-oxoacyl-[acyl-carrier-protein] synthase I: fabB; 3-oxoacyl-[acyl-carrier-protein] synthase II: fabF.
(6) 3-Oxohexanoyl-[acp] <=> (3R)-3-Hydroxyhexanoyl-[acyl-carrier protein]. (3R)-3-Hydroxyhexanoyl-[acyl-carrier protein] + NADP+ <=> 3-Oxohexanoyl-[acp] + NADPH + H+ (R04953, EC 1.1.1.100). Catalysed by 3-oxoacyl-[acyl-carrier protein] reductase: fabG, JHW48_15375.
(7) (3R)-3-Hydroxyhexanoyl-[acyl-carrier protein] <=> trans-Hex-2-enoyl-[acp]. (3R)-3-Hydroxyhexanoyl-[acyl-carrier protein] <=> trans-Hex-2-enoyl-[acp] + H2O (R04954, EC 4.2.1.59). Catalysed by 3-hydroxyacyl-[acyl-carrier protein] dehydratase / trans-2-decenoyl-[acyl-carrier protein] isomerase: fabA; 3-hydroxyacyl-[acyl-carrier-protein] dehydratase: fabZ.
(8) trans-Hex-2-enoyl-[acp] <=> Hexanoyl-[acp]. Hexanoyl-[acp] + NAD+ <=> trans-Hex-2-enoyl-[acp] + NADH + H+ (R04955, EC 1.3.1.9). Catalysed by enoyl-[acyl-carrier protein] reductase I: JHW48_06195, fabI. Alternatively: Hexanoyl-[acp] + NADP+ <=> trans-Hex-2-enoyl-[acp] + NADPH + H+ (R04956, EC 1.3.1.10). Catalysed by enoyl-[acyl-carrier protein] reductase I: JHW48_06195, fabI.
(9) Hexanoyl-[acp] + Malonyl-[acyl-carrier protein] => 3-Oxooctanoyl-[acp]. Hexanoyl-[acp] + Malonyl-[acyl-carrier protein] <=> 3-Oxooctanoyl-[acp] + CO2 + Acyl-carrier protein (R04957, EC 2.3.1.179, 2.3.1.41). Catalysed by 3-oxoacyl-[acyl-carrier-protein] synthase I: fabB; 3-oxoacyl-[acyl-carrier-protein] synthase II: fabF.
(10) 3-Oxooctanoyl-[acp] <=> (3R)-3-Hydroxyoctanoyl-[acyl-carrier protein]. (3R)-3-Hydroxyoctanoyl-[acyl-carrier protein] + NADP+ <=> 3-Oxooctanoyl-[acp] + NADPH + H+ (R04536, EC 1.1.1.100). Catalysed by 3-oxoacyl-[acyl-carrier protein] reductase: fabG, JHW48_15375.
(11) (3R)-3-Hydroxyoctanoyl-[acyl-carrier protein] <=> trans-Oct-2-enoyl-[acp]. (3R)-3-Hydroxyoctanoyl-[acyl-carrier protein] <=> trans-Oct-2-enoyl-[acp] + H2O (R04537, EC 4.2.1.59). Catalysed by 3-hydroxyacyl-[acyl-carrier protein] dehydratase / trans-2-decenoyl-[acyl-carrier protein] isomerase: fabA; 3-hydroxyacyl-[acyl-carrier-protein] dehydratase: fabZ.
(12) trans-Oct-2-enoyl-[acp] <=> Octanoyl-[acp]. Octanoyl-[acp] + NAD+ <=> trans-Oct-2-enoyl-[acp] + NADH + H+ (R04958, EC 1.3.1.9). Catalysed by enoyl-[acyl-carrier protein] reductase I: JHW48_06195, fabI. Alternatively: Octanoyl-[acp] + NADP+ <=> trans-Oct-2-enoyl-[acp] + NADPH + H+ (R04959, EC 1.3.1.10). Catalysed by enoyl-[acyl-carrier protein] reductase I: JHW48_06195, fabI.
(13) Octanoyl-[acp] + Malonyl-[acyl-carrier protein] => 3-Oxodecanoyl-[acp]. Octanoyl-[acp] + Malonyl-[acyl-carrier protein] <=> 3-Oxodecanoyl-[acp] + CO2 + Acyl-carrier protein (R04960, EC 2.3.1.179, 2.3.1.41). Catalysed by 3-oxoacyl-[acyl-carrier-protein] synthase I: fabB; 3-oxoacyl-[acyl-carrier-protein] synthase II: fabF.
(14) 3-Oxodecanoyl-[acp] <=> (3R)-3-Hydroxydecanoyl-[acyl-carrier protein]. (3R)-3-Hydroxydecanoyl-[acyl-carrier protein] + NADP+ <=> 3-Oxodecanoyl-[acp] + NADPH (R04534, EC 1.1.1.100). Catalysed by 3-oxoacyl-[acyl-carrier protein] reductase: fabG, JHW48_15375.
(15) (3R)-3-Hydroxydecanoyl-[acyl-carrier protein] <=> trans-Dec-2-enoyl-[acp]. (3R)-3-Hydroxydecanoyl-[acyl-carrier protein] <=> trans-Dec-2-enoyl-[acp] + H2O (R04535, EC 4.2.1.59). Catalysed by 3-hydroxyacyl-[acyl-carrier protein] dehydratase / trans-2-decenoyl-[acyl-carrier protein] isomerase: fabA; 3-hydroxyacyl-[acyl-carrier-protein] dehydratase: fabZ.
(16) trans-Dec-2-enoyl-[acp] <=> Decanoyl-[acp]. Decanoyl-[acp] + NAD+ <=> trans-Dec-2-enoyl-[acp] + NADH + H+ (R04961, EC 1.3.1.9). Catalysed by enoyl-[acyl-carrier protein] reductase I: JHW48_06195, fabI. Alternatively: Decanoyl-[acp] + NADP+ <=> trans-Dec-2-enoyl-[acp] + NADPH + H+ (R04962, EC 1.3.1.10). Catalysed by enoyl-[acyl-carrier protein] reductase I: JHW48_06195, fabI.
(17) Decanoyl-[acp] + Malonyl-[acyl-carrier protein] => 3-Oxododecanoyl-[acp]. Decanoyl-[acp] + Malonyl-[acyl-carrier protein] <=> 3-Oxododecanoyl-[acp] + CO2 + Acyl-carrier protein (R04963, EC 2.3.1.179, 2.3.1.41). Catalysed by 3-oxoacyl-[acyl-carrier-protein] synthase I: fabB; 3-oxoacyl-[acyl-carrier-protein] synthase II: fabF.
(18) 3-Oxododecanoyl-[acp] <=> (3R)-3-Hydroxydodecanoyl-[acyl-carrier protein]. (3R)-3-Hydroxydodecanoyl-[acyl-carrier protein] + NADP+ <=> 3-Oxododecanoyl-[acp] + NADPH + H+ (R04964, EC 1.1.1.100). Catalysed by 3-oxoacyl-[acyl-carrier protein] reductase: fabG, JHW48_15375.
(19) (3R)-3-Hydroxydodecanoyl-[acyl-carrier protein] <=> trans-Dodec-2-enoyl-[acp]. (3R)-3-Hydroxydodecanoyl-[acyl-carrier protein] <=> trans-Dodec-2-enoyl-[acp] + H2O (R04965, EC 4.2.1.59). Catalysed by 3-hydroxyacyl-[acyl-carrier protein] dehydratase / trans-2-decenoyl-[acyl-carrier protein] isomerase: fabA; 3-hydroxyacyl-[acyl-carrier-protein] dehydratase: fabZ.
(20) trans-Dodec-2-enoyl-[acp] <=> Dodecanoyl-[acyl-carrier protein]. Dodecanoyl-[acyl-carrier protein] + NAD+ <=> trans-Dodec-2-enoyl-[acp] + NADH + H+ (R04724, EC 1.3.1.9). Catalysed by enoyl-[acyl-carrier protein] reductase I: JHW48_06195, fabI. Alternatively: Dodecanoyl-[acyl-carrier protein] + NADP+ <=> trans-Dodec-2-enoyl-[acp] + NADPH + H+ (R04725, EC 1.3.1.10). Catalysed by enoyl-[acyl-carrier protein] reductase I: JHW48_06195, fabI.
(21) Dodecanoyl-[acyl-carrier protein] + Malonyl-[acyl-carrier protein] => 3-Oxotetradecanoyl-[acp]. Dodecanoyl-[acyl-carrier protein] + Malonyl-[acyl-carrier protein] <=> 3-Oxotetradecanoyl-[acp] + CO2 + Acyl-carrier protein (R04726, EC 2.3.1.179, 2.3.1.41). Catalysed by 3-oxoacyl-[acyl-carrier-protein] synthase I: fabB; 3-oxoacyl-[acyl-carrier-protein] synthase II: fabF.
(22) 3-Oxotetradecanoyl-[acp] <=> (3R)-3-Hydroxytetradecanoyl-[acyl-carrier protein]. (3R)-3-Hydroxytetradecanoyl-[acyl-carrier protein] + NADP+ <=> 3-Oxotetradecanoyl-[acp] + NADPH + H+ (R04566, EC 1.1.1.100). Catalysed by 3-oxoacyl-[acyl-carrier protein] reductase: fabG, JHW48_15375.
(23) (3R)-3-Hydroxytetradecanoyl-[acyl-carrier protein] <=> trans-Tetradec-2-enoyl-[acp]. (3R)-3-Hydroxytetradecanoyl-[acyl-carrier protein] <=> trans-Tetradec-2-enoyl-[acp] + H2O (R04568, EC 4.2.1.59). Catalysed by 3-hydroxyacyl-[acyl-carrier protein] dehydratase / trans-2-decenoyl-[acyl-carrier protein] isomerase: fabA; 3-hydroxyacyl-[acyl-carrier-protein] dehydratase: fabZ.
(24) trans-Tetradec-2-enoyl-[acp] <=> Tetradecanoyl-[acp]. Tetradecanoyl-[acp] + NAD+ <=> trans-Tetradec-2-enoyl-[acp] + NADH + H+ (R04966, EC 1.3.1.9). Catalysed by enoyl-[acyl-carrier protein] reductase I: JHW48_06195, fabI. Alternatively: Tetradecanoyl-[acp] + NADP+ <=> trans-Tetradec-2-enoyl-[acp] + NADPH + H+ (R04967, EC 1.3.1.10). Catalysed by enoyl-[acyl-carrier protein] reductase I: JHW48_06195, fabI.
(25) Tetradecanoyl-[acp] + Malonyl-[acyl-carrier protein] => 3-Oxohexadecanoyl-[acp]. Tetradecanoyl-[acp] + Malonyl-[acyl-carrier protein] <=> 3-Oxohexadecanoyl-[acp] + CO2 + Acyl-carrier protein (R04968, EC 2.3.1.179, 2.3.1.41). Catalysed by 3-oxoacyl-[acyl-carrier-protein] synthase I: fabB; 3-oxoacyl-[acyl-carrier-protein] synthase II: fabF.
(26) 3-Oxohexadecanoyl-[acp] <=> (3R)-3-Hydroxypalmitoyl-[acyl-carrier protein]. (3R)-3-Hydroxypalmitoyl-[acyl-carrier protein] + NADP+ <=> 3-Oxohexadecanoyl-[acp] + NADPH + H+ (R04543, EC 1.1.1.100). Catalysed by 3-oxoacyl-[acyl-carrier protein] reductase: fabG, JHW48_15375.
(27) (3R)-3-Hydroxypalmitoyl-[acyl-carrier protein] <=> trans-Hexadec-2-enoyl-[acp]. (3R)-3-Hydroxypalmitoyl-[acyl-carrier protein] <=> trans-Hexadec-2-enoyl-[acp] + H2O (R04544, EC 4.2.1.59). Catalysed by 3-hydroxyacyl-[acyl-carrier protein] dehydratase / trans-2-decenoyl-[acyl-carrier protein] isomerase: fabA; 3-hydroxyacyl-[acyl-carrier-protein] dehydratase: fabZ.
(28) trans-Hexadec-2-enoyl-[acp] <=> Hexadecanoyl-[acp]. Hexadecanoyl-[acp] + NAD+ <=> trans-Hexadec-2-enoyl-[acp] + NADH + H+ (R04969, EC 1.3.1.9). Catalysed by enoyl-[acyl-carrier protein] reductase I: JHW48_06195, fabI. Alternatively: Hexadecanoyl-[acp] + NADP+ <=> trans-Hexadec-2-enoyl-[acp] + NADPH + H+ (R04970, EC 1.3.1.10). Catalysed by enoyl-[acyl-carrier protein] reductase I: JHW48_06195, fabI.

[Reaction sequence 2 (genes listed for only part of it)]
(1) Acetyl-CoA <=> Malonyl-CoA. ATP + Acetyl-CoA + HCO3- <=> ADP + Orthophosphate + Malonyl-CoA (R00742, EC 6.4.1.2). Catalysed by acetyl-CoA carboxylase, biotin carboxylase subunit: accC (JHW48_09375); acetyl-CoA carboxylase carboxyl transferase subunit alpha: JHW48_13465; acetyl-CoA carboxylase carboxyl transferase subunit beta: JHW48_14580; acetyl-CoA/propionyl-CoA/long-chain acyl-CoA carboxylase, biotin carboxylase, biotin carboxyl carrier protein: JHW48_17825.
(2) Malonyl-CoA => Malonyl-[acyl-carrier protein]. Malonyl-CoA + Acyl-carrier protein <=> CoA + Malonyl-[acyl-carrier protein] (R01626, EC 2.3.1.39). Catalysed by [acyl-carrier-protein] S-malonyltransferase: fabD (JHW48_02480).
(3) From the substrate of step 1: Acetyl-CoA => Acetyl-[acyl-carrier protein]. Reaction R01624. No gene is listed for this step.
(4) Acetyl-[acyl-carrier protein] + Malonyl-[acyl-carrier protein] => Acetoacetyl-[acp]. Reaction R04355 (fabB, fabF), as in step 1 of reaction sequence 1.
  Alternative to steps 3-4: Acetyl-CoA + Malonyl-[acyl-carrier protein] => Acetoacetyl-[acp]. Acetyl-CoA + Malonyl-[acyl-carrier protein] <=> Acetoacetyl-[acp] + CoA + CO2 (R10707, EC 2.3.1.180). Catalysed by 3-oxoacyl-[acyl-carrier-protein] synthase III: JHW48_02745.

[Further reactions]
  Hexadecanoic acid => Palmitoyl-CoA. ATP + Hexadecanoic acid + CoA <=> AMP + Palmitoyl-CoA + Diphosphate (R01280, EC 6.2.1.3). Catalysed by long-chain-fatty-acid---CoA ligase: JHW48_14195.
  Acyl-[acyl-carrier protein] + Malonyl-[acyl-carrier protein] => 3-Oxoacyl-[acyl-carrier protein]. Acyl-[acyl-carrier protein] + Malonyl-[acyl-carrier protein] <=> 3-Oxoacyl-[acyl-carrier protein] + CO2 + Acyl-carrier protein (R02768, EC 2.3.1.179, 2.3.1.41). Catalysed by 3-oxoacyl-[acyl-carrier-protein] synthase I: fabB; 3-oxoacyl-[acyl-carrier-protein] synthase II: fabF.
  3-Oxoacyl-[acyl-carrier protein] <=> (3R)-3-Hydroxyacyl-[acyl-carrier protein]. (3R)-3-Hydroxyacyl-[acyl-carrier protein] + NADP+ <=> 3-Oxoacyl-[acyl-carrier protein] + NADPH + H+ (R02767, EC 1.1.1.100). Catalysed by 3-oxoacyl-[acyl-carrier protein] reductase: fabG, JHW48_15375.
  (3R)-3-Hydroxyacyl-[acyl-carrier protein] <=> trans-2,3-Dehydroacyl-[acyl-carrier protein]. (3R)-3-Hydroxyacyl-[acyl-carrier protein] <=> trans-2,3-Dehydroacyl-[acyl-carrier protein] + H2O (R10208, EC 4.2.1.59). Catalysed by 3-hydroxyacyl-[acyl-carrier protein] dehydratase / trans-2-decenoyl-[acyl-carrier protein] isomerase: fabA; 3-hydroxyacyl-[acyl-carrier-protein] dehydratase: fabZ.
  trans-2,3-Dehydroacyl-[acyl-carrier protein] <=> Acyl-[acyl-carrier protein]. Acyl-[acyl-carrier protein] + NAD+ <=> trans-2,3-Dehydroacyl-[acyl-carrier protein] + NADH + H+ (R01403, EC 1.3.1.9). Catalysed by enoyl-[acyl-carrier protein] reductase I: JHW48_06195, fabI.
  trans-2,3-Dehydroacyl-[acyl-carrier protein] <=> Acyl-[acyl-carrier protein]. Acyl-[acyl-carrier protein] + NADP+ <=> trans-2,3-Dehydroacyl-[acyl-carrier protein] + NADPH + H+ (R01404, EC 1.3.1.10). Catalysed by enoyl-[acyl-carrier protein] reductase I: JHW48_06195, fabI.
  Hexadecanoyl-[acp] + Malonyl-[acyl-carrier protein] => 3-Oxostearoyl-[acp]. Hexadecanoyl-[acp] + Malonyl-[acyl-carrier protein] <=> 3-Oxostearoyl-[acp] + Acyl-carrier protein + CO2 (R07762, EC 2.3.1.179, 2.3.1.41). Catalysed by 3-oxoacyl-[acyl-carrier-protein] synthase I: fabB; 3-oxoacyl-[acyl-carrier-protein] synthase II: fabF.
  3-Oxostearoyl-[acp] <=> (3R)-3-Hydroxyoctadecanoyl-[acyl-carrier protein]. 3-Oxostearoyl-[acp] + NADPH + H+ <=> (3R)-3-Hydroxyoctadecanoyl-[acyl-carrier protein] + NADP+ (R07763, EC 1.1.1.100). Catalysed by 3-oxoacyl-[acyl-carrier protein] reductase: fabG, JHW48_15375.
  (3R)-3-Hydroxyoctadecanoyl-[acyl-carrier protein] <=> (2E)-Octadecenoyl-[acp]. (3R)-3-Hydroxyoctadecanoyl-[acyl-carrier protein] <=> (2E)-Octadecenoyl-[acp] + H2O (R07764, EC 2.3.1.-, 4.2.1.-). Catalysed by 3-hydroxyacyl-[acyl-carrier-protein] dehydratase: fabZ.
  (2E)-Octadecenoyl-[acp] <=> Octadecanoyl-[acyl-carrier protein]. (2E)-Octadecenoyl-[acp] + NADH + H+ <=> Octadecanoyl-[acyl-carrier protein] + NAD+ (R07765, EC 1.3.1.9). Catalysed by enoyl-[acyl-carrier protein] reductase I: JHW48_06195, fabI.
  trans-Dec-2-enoyl-[acp] <=> cis-Dec-3-enoyl-[acp] (R07639, EC 5.3.3.14). Catalysed by 3-hydroxyacyl-[acyl-carrier protein] dehydratase / trans-2-decenoyl-[acyl-carrier protein] isomerase: fabA.
  Long-chain fatty acid => Long-chain acyl-CoA. ATP + Long-chain fatty acid + CoA <=> AMP + Diphosphate + Long-chain acyl-CoA (R00390, EC 6.2.1.3). Catalysed by long-chain-fatty-acid---CoA ligase: JHW48_14195.

[Other genes on the map]
  JHW48_02490: acyl carrier protein [K02078]
  JHW48_09160: acyl carrier protein [K02078]

Name of this pathway: Fatty acid biosynthesis - Paracoccus aestuarii
KEGG pathway paex00061
Class: Metabolism > Lipid metabolism

[Modules complete in this genome]
  beta-Oxidation, acyl-CoA synthesis (M00086)
  Fatty acid biosynthesis, initiation (M00082)
  Fatty acid biosynthesis, elongation (M00083)
